Gp1ba
Organism: Mus musculus (translated from human by orthology)
Identifier: O35930
Protein name: Platelet glycoprotein Ib alpha chain

Regulation collected from pathway and interaction resources:
1. Vwf activates Gp1ba [BioGRID, CellTalkDB, Cellinker, Fantom5, HINT, HPRD, IntAct, Lit-BM-17, Ramilowski2015, SPIKE, STRING, Wang, connectomeDB2020, iTALK; PMID 12183630, 2690940, 7690774, 12087105, 19286885, 6336654, 15039442, 15665869, 24391089, 17145710]
2. F2 (Prothrombin) acts on Gp1ba [CellTalkDB, Cellinker, EMBRACE, Fantom5, HINT, HPRD, Ramilowski2015, SPIKE, STRING, connectomeDB2020, iTALK; PMID 11024046, 2933256, 12855810, 12855811, 21555542, 24316004, 11, 17145710]
3. F12 (Coagulation factor XII) acts on Gp1ba [BioGRID, CellTalkDB, Cellinker, Fantom5, HPRD, Lit-BM-17, Ramilowski2015, SPIKE, connectomeDB2020, iTALK; PMID 10801853, 19286885, 25241761, 16189514]
4. F11 (Coagulation factor XI) acts on Gp1ba [CellTalkDB, Cellinker, Fantom5, HPRD, Ramilowski2015, connectomeDB2020, iTALK; PMID 11696542, 19286885]
5. Adam17 (Disintegrin and metalloproteinase domain-containing protein 17) inhibits Gp1ba [SIGNOR; PMID 25297919]
6. Kng1 (Kininogen-1) acts on Gp1ba [CellTalkDB, Fantom5, HPRD, Ramilowski2015, connectomeDB2020, iTALK; PMID 9269768]
7. Kng2 acts on Gp1ba [CellTalkDB, Fantom5, HPRD, Ramilowski2015, connectomeDB2020, iTALK; PMID 9269768]
8. Thbs1 acts on Gp1ba [Cellinker; PMID 19286885]
9. Tpst1 (Protein-tyrosine sulfotransferase 1) acts on Gp1ba [HPRD, HPRD-phos; PMID 7721887]
10. Signalling regulators without a cited paper, each activates Gp1ba: Adamts13 [Wang]
11. Gata1 (Erythroid transcription factor) induces transcription of Gp1ba [ExTRI, NTNU.Curated, SIGNOR; PMID 12724402, 17725493]
12. Etv6 (Transcription factor ETV6) represses transcription of Gp1ba [ExTRI, GEREDB, NTNU.Curated; PMID 12739001]
13. Runx1 induces transcription of Gp1ba [SIGNOR, TRRUST, DoRothEA confidence D; PMID 17725493]
14. Sulfation at Tyr292 by Tpst1 [HPRD; PMID 7721887]
15. Cleavage at Val466 by Adam17 [SIGNOR; PMID 25297919]
16. Binding partners, no direction known: Ctsg [HPRD, SPIKE; PMID 8400294, 16189514]; Flna [BioGRID, HINT, HPRD, Lit-BM-17; PMID 11700320, 16293600, 25241761]; Flnb [HPRD, Lit-BM-17; PMID 9651345]; Gp1ba [HINT, HPRD; PMID 12087105, 12183630, 14993663, 24391089]; Gp1bb [HINT, IntAct, Lit-BM-17, MPPI, Wang; PMID 18674540, 9325245, 18789323]; Gp5 [HPRD, Wang; PMID 1730602]; Gp9 [HINT, HPRD, IntAct, Lit-BM-17, Wang; PMID 1730602, 18674540, 2436691, 29187380, 18789323]; Osgep [HPRD, SPIKE; PMID 9092683, 16189514]; Ywhaz [BioGRID, HINT, HPRD, Lit-BM-17; PMID 22754302, 10627461, 10887121, 18299448, 19558434, 8631758, 9454760, 9425086]